Lipoprotein biosynthesis (signal peptide cleavage) in Bacteroides caccae CL03T12C61

Class: Protein modification. Proteins placed by automatic annotation (unreviewed entries).

Other members. Genes: lspA (HMPREF1061_01913, I8VA47)
